Organism: Trifolium pratense
Source: MapMan bin assignment (PLAZA 5.0)

Genes assigned to this bin (2):
- TPR.G24041
- TPR.G40310

MapMan bin: DNA damage response > nucleotide excision repair (NER) > multi-functional TFIIh complex > core module > subunit TFB4
Identifier: 14.6.3.2.6
Parent bin: DNA damage response > nucleotide excision repair (NER) > multi-functional TFIIh complex > core module
